Riboflavin metabolism - Georgenia yuyongxinii
KEGG pathway gyu00740
Organism: Georgenia yuyongxinii (Prokaryotes > Bacteria > Actinomycetota > Georgenia)
The steps and any description are KEGG's general ones. This genome's genes are matched to them by orthology.
Class: Metabolism > Metabolism of cofactors and vitamins

Reactions
- GTP => 2,5-Diamino-6-(5-phospho-D-ribosylamino)pyrimidin-4(3H)-one. GTP + 4 H2O <=> Formate + 2,5-Diamino-6-(5-phospho-D-ribosylamino)pyrimidin-4(3H)-one + 2 Orthophosphate (R00425, EC 3.5.4.25). Catalysed by 3,4-dihydroxy 2-butanone 4-phosphate synthase / GTP cyclohydrolase II: ribA (FE374_01805).
- D-Ribulose 5-phosphate => L-3,4-Dihydroxybutan-2-one 4-phosphate. D-Ribulose 5-phosphate <=> L-3,4-Dihydroxybutan-2-one 4-phosphate + Formate (R07281, EC 4.1.99.12). Catalysed by 3,4-dihydroxy 2-butanone 4-phosphate synthase / GTP cyclohydrolase II: ribA.
- Riboflavin => FMN. ATP + Riboflavin <=> ADP + FMN (R00549, EC 2.7.1.26). Catalysed by riboflavin kinase / FMN adenylyltransferase: FE374_06265.
- FMN => FAD. ATP + FMN <=> Diphosphate + FAD (R00161, EC 2.7.7.2). Catalysed by riboflavin kinase / FMN adenylyltransferase: FE374_06265.
- FMN => Reduced FMN. Reduced FMN + NADP+ <=> FMN + NADPH + H+ (R05706, EC 1.5.1.38). Catalysed by FMN reductase: FE374_11305, FE374_13720.
